Lipoprotein biosynthesis (N-acyl transfer) in Xylanimonas oleitrophica

Class: Protein modification. Proteins placed by automatic annotation (unreviewed entries).

Member: apolipoprotein N-acyltransferase (EC 2.3.1.269). Genes: lnt (DNL40_10660, A0A2W5WQ46)
  N-terminal S-1,2-diacyl-sn-glyceryl-L-cysteinyl-[lipoprotein] + a glycerophospholipid = N-acyl-S-1,2-diacyl-sn-glyceryl-L-cysteinyl-[lipoprotein] + a 2-acyl-sn-glycero-3-phospholipid + H(+) [RHEA:48228]
